Organism: Oryza sativa Japonica Group
Source: MapMan bin assignment (MapMan store resource 541)

Genes assigned to this bin (2):
- LOC4323885 (uncharacterized LOC4323885)
- LOC4344390 (uncharacterized LOC4344390)

MapMan bin: RNA processing > RNA modification > mRNA polyadenylation > Cleavage and Polyadenylation Specificity Factor (CPSF) complex > component Symplekin/Pta1
Identifier: 16.2.2.2.9
Parent bin: RNA processing > RNA modification > mRNA polyadenylation > Cleavage and Polyadenylation Specificity Factor (CPSF) complex
